A KEGG organism pathway
Organism: Schistosoma mansoni (Eukaryotes > Animals > other Protostomes > Flatworms)
Genes are placed on KEGG's reference pathway by orthology. The organism may not use every step.

Interactions and regulation (reference wiring, genes placed by orthology)
  Key: -> activation, -| inhibition, => induced expression, =| repressed expression, --- binding, -+- dissociation, ..> indirect effect, -/- lost interaction, ... state change.
  Smp_172540 [MIOS]/Smp_060180 [SEH1]/Smp_090870 [SEC13] -| Smp_126200 [NPRL2]
  Smp_126200 [NPRL2] -| Smp_152790 [RRAGA_B]
  Smp_152790 [RRAGA_B] --- Smp_026090 [RRAGC_D]
  AMP -> Smp_142990 [PRKAA]
  Smp_142990 [PRKAA] -| Smp_122910 [MTOR] (phosphorylation)
  Smp_122910 [MTOR] --- Smp_073560.1 [MLST8]; Smp_159000 [RAPTOR]; Smp_140640 [TTI1]
  Smp_122910 [MTOR] -> Smp_059130.1 [CLIP1]; Smp_147940.1 [LPIN]/Smp_149160 [LPIN]; Smp_179070 [RPS6KB] (phosphorylation)
  Smp_122910 [MTOR] -| Smp_157350 [ULK2] (phosphorylation)
  Smp_179070 [RPS6KB] -> Smp_079490 [EIF4B]; Smp_053130 [RP-S6e] (phosphorylation)
  Smp_007170 [CAB39] -> Smp_142990 [PRKAA] (phosphorylation)
  Smp_147070 [SLC38A9] -> Smp_128300 [LAMTOR2] group (Smp_128300 [LAMTOR2], Smp_041500 [LAMTOR3], Smp_055450 [LAMTOR4], Smp_202680 [LAMTOR5])
  Smp_128300 [LAMTOR2] group -> the complex of Smp_152790 [RRAGA_B] + Smp_026090 [RRAGC_D]
  the complex of Smp_152790 [RRAGA_B] + Smp_026090 [RRAGC_D] -> Smp_122910 [MTOR]
  Smp_147050 [ATPeV1A] group (Smp_147050 [ATPeV1A], Smp_029390 [ATPeV1B], Smp_211280 [ATPeV1C], Smp_103200 [ATPeV1D], Smp_085520 [ATPeV1E], Smp_023160 [ATPeV1F], Smp_001640 [ATPeV1G], Smp_054220 [ATPeV1G], Smp_015070.1 [ATPeV1H]) -> Smp_128300 [LAMTOR2] group
  Smp_176040 [FLCN] -> the complex of Smp_152790 [RRAGA_B] + Smp_026090 [RRAGC_D]
  Smp_167140 [WNT2] group (Smp_167140 [WNT2], Smp_151400 [WNT4], Smp_196930 [WNT4], Smp_145140 [WNT5]) -> Smp_118970 [FZD1_7] group (Smp_118970 [FZD1_7], Smp_173940 [FZD1_7], Smp_139180 [FZD5_8], Smp_155340 [FZD5_8], Smp_174350 [FZD9_10])
  Smp_118970 [FZD1_7] group -> Smp_020300 [DVL]/Smp_101630 [DVL]/Smp_162410 [DVL]
  Smp_020300 [DVL]/Smp_101630 [DVL]/Smp_162410 [DVL] -| Smp_008260 [GSK3B]
  Smp_154470 [PTEN] -| Phosphatidylinositol-3,4,5-trisphosphate (phosphorylation)
  Phosphatidylinositol-3,4,5-trisphosphate -> Smp_094250 [PDPK1]
  Smp_094250 [PDPK1] -> Smp_073930.1 [AKT] (phosphorylation)
  Smp_151640 [IGF1] -> Smp_009990 [INSR]
  Smp_009990 [INSR] -> Smp_062950 [GRB2]
  Smp_062950 [GRB2] -> Smp_035190.1 [SOS]/Smp_199010 [SOS]
  Smp_035190.1 [SOS]/Smp_199010 [SOS] -> Smp_179910 [KRAS]
  Smp_179910 [KRAS] -> Smp_176990 [BRAF]
  Smp_176990 [BRAF] -> Smp_026510 [MAP2K1]/Smp_151670 [MAP2K1] (phosphorylation)
  Smp_026510 [MAP2K1]/Smp_151670 [MAP2K1] -> Smp_047900 [ERK]/Smp_142050 [ERK] (phosphorylation)
  Smp_047900 [ERK]/Smp_142050 [ERK] -> Smp_017900 [RPS6KA] (phosphorylation)
  Smp_164960 [PIK3CA_B_D]/Smp_196030 [PIK3R1_2_3] -> Phosphatidylinositol-3,4,5-trisphosphate
  Smp_164960 [PIK3CA_B_D]/Smp_196030 [PIK3R1_2_3] -> Smp_122910 [MTOR] (phosphorylation)
  Smp_122910 [MTOR] --- Smp_007700 [RICTOR]
  Smp_122910 [MTOR] -> Smp_081190 [RHOA]/Smp_104110 [RHOA]; Smp_176360 [PRKCA] (phosphorylation)
  Smp_007700 [RICTOR] --- Smp_136490 [MAPKAP1]

Genes
  Smp_001500: putative eukaryotic translation initiation factor 4e [K03259]
  Smp_001640: putative vacuolar ATP synthase subunit g [K02152]
  Smp_007170: hypothetical protein [K08272]
  Smp_007700: putative ring finger protein [K08267]
  Smp_008260: putative glycogen synthase kinase 3-related (gsk3) [K03083; EC 2.7.11.26]
  Smp_009990: tyrosine kinase [K04527; EC 2.7.10.1]
  Smp_015070.1: putative vacuolar ATP synthase subunit h [K02144]
  Smp_017900: serine/threonine kinase [K04373; EC 2.7.11.1]
  Smp_020300: putative dishevelled [K02353]
  Smp_023160: putative vacuolar ATP synthase subunit f [K02151]
  Smp_026090: ras-related GTP binding rag C,d/gtr2 [K16186]
  Smp_026510: protein kinase [K04368; EC 2.7.12.2]
  Smp_029390: ATP synthase subunit beta vacuolar,putative [K02147]
  Smp_035190.1: putative ras GTP exchange factor, son of sevenless [K03099]
  Smp_041500: hypothetical protein [K04370]
  Smp_047900: serine/threonine kinase [K04371; EC 2.7.11.24]
  Smp_053130: 40S ribosomal protein S6, putative [K02991]
  Smp_054220: vacuolar ATP synthase subunit g,putative [K02152]
  Smp_055450: hypothetical protein [K20399]
  Smp_059130.1: putative cyln2 (cytoplasmic linker protein-115) (clip-115) [K10421]
  Smp_060180: nucleoporin seh1 (sec13-like protein) [K14299]
  Smp_062950: growth factor receptor-bound protein, putative [K04364]
  Smp_073560.1: G beta-like protein gbl [K08266]
  Smp_073930.1: rac-alpha serine/threonine-protein kinase (ec 2.7.1.37) (rac-pk-alpha)(akt1 kinase) (protein kinase b) (pkb) (c-akt) (thymoma viral proto-oncogene) [K04456; EC 2.7.11.1]
  Smp_079490: putative eukaryotic translation initiation factor 4b/4h [K03258]
  Smp_081190: putative rho3 GTPase [K04513]
  Smp_083990.1: cationic amino acid transporter, putative [K13780]
  Smp_085520: vacuolar ATP synthase subunit e, putative [K02150]
  Smp_090870: putative protein transport protein Sec13 [K14004]
  Smp_094250: serine/threonine kinase [K06276; EC 2.7.11.1]
  Smp_101630: dishevelled, putative [K02353]
  Smp_103200: putative atp synthase subunit d [K02149]
  Smp_104110: putative rho GTPase [K04513]
  Smp_118970: putative frizzled [K02432]
  Smp_122910: ataxia telangiectasia mutated (atm)-related [K07203; EC 2.7.11.1]
  Smp_126200: hypothetical protein [K20405]
  Smp_128300: hypothetical protein [K20398]
  Smp_136490: hypothetical protein [K20410]
  Smp_139180: frizzled, putative [K02375]
  Smp_140640: hypothetical protein [K20403]
  Smp_142050: Extracellular signal-regulated kinase 1/2,putative [K04371; EC 2.7.11.24]
  Smp_142990: serine/threonine kinase [K07198; EC 2.7.11.31]
  Smp_145140: putative wnt-5 [K00444]
  Smp_147050: putative atp synthase alpha subunit vacuolar [K02145; EC 7.1.2.2]
  Smp_147070: putative amino acid transporter [K14995]
  Smp_147940.1: putative lipin [K15728; EC 3.1.3.4]
  Smp_149160: putative lipin [K15728; EC 3.1.3.4]
  Smp_151400: wnt related [K00408]
  Smp_151640: hypothetical protein [K05459]
  Smp_151670: protein kinase [K04368; EC 2.7.12.2]
  Smp_152790: ras-related GTP binding rag A,B/gtr1 [K16185]
  Smp_154470: putative pten [K01110; EC 3.1.3.16, 3.1.3.48, 3.1.3.67]
  Smp_155340: frizzled, putative [K02375]
  Smp_157350: protein kinase [K08269; EC 2.7.11.1]
  Smp_159000: hypothetical protein [K07204]
  Smp_162410: dishevelled, putative [K02353]
  Smp_164960: phosphatidylinositol-4,5-bisphosphate 3-kinase catalytic subunit alpha PI3K [K00922; EC 2.7.1.153]
  Smp_167140: wnt related [K00182]
  Smp_172540: hypothetical protein [K20407]
  Smp_173940: putative frizzled [K02432]
  Smp_174350: putative frizzled [K02842]
  Smp_176040: eukaryotictranslation initiation factor,putative [K09594]
  Smp_176360: protein kinase C, putative [K02677; EC 2.7.11.13]
  Smp_176990: serine/threonine kinase [K04365; EC 2.7.11.1]
  Smp_179070: putative ribosomal protein S6 kinase [K04688; EC 2.7.11.1]
  Smp_179910: Ras-like protein [K07827]
  Smp_196030: putative gtpase activating protein [K02649]
  Smp_196930: wnt related [K00408]
  Smp_199010: ras GTP exchange factor, son of sevenless,putative [K03099]
  Smp_202680: uncharacterized protein [K16344]
  Smp_211280: subfamily S1B unassigned peptidase (S01 family) [K02148]

Compounds on the reference map, across all species
AMP; L-Arginine; L-Leucine; Phosphatidylinositol-3,4,5-trisphosphate

This pathway is mTOR signaling pathway - Schistosoma mansoni.
KEGG pathway smm04150
Class: Environmental Information Processing > Signal transduction

The mammalian (mechanistic) target of rapamycin (mTOR) is a highly conserved serine/threonine protein kinase, which exists in two complexes termed mTOR complex 1 (mTORC1) and 2 (mTORC2). mTORC1 contains mTOR, Raptor, PRAS40, Deptor, mLST8, Tel2 and Tti1. mTORC1 is activated by the presence of growth factors, amino acids, energy status, stress and oxygen levels to regulate several biological processes, including lipid metabolism, autophagy, protein synthesis and ribosome biogenesis. On the other hand, mTORC2, which consists of mTOR, mSin1, Rictor, Protor, Deptor, mLST8, Tel2 and Tti1, responds to growth factors and controls cytoskeletal organization, metabolism and survival.

Related pathways
  Glycerolipid metabolism; Autophagy - animal
